Organism: Trichophyton violaceum. Proteins placed by automatic annotation (unreviewed entries).

Sub-pathway: dehydro-D-arabinono-1,4-lactone from D-arabinose
Step 2 of 2: D-arabinono-1,4-lactone oxidase (EC 1.1.3.37). Genes: A7D00_4005 (A0A178FK80)
  D-arabinono-1,4-lactone + O2 = dehydro-D-arabinono-1,4-lactone + H2O2 + H(+) [RHEA:23756]

Pathway: D-erythroascorbate biosynthesis (cofactor biosynthesis) in Trichophyton violaceum.
